Vitamin B12 metabolism in Lactobacillus taiwanensis DSM 21401
Subsystem of AGORA2 Lactobacillus taiwanensis DSM 21401, a genome-scale metabolic model of Lactobacillus taiwanensis DSM 21401, version 2.01. It holds 6 reactions.
Reactions are grouped by the subsystem they have in other AGORA2 strains.

reaction | equation | compartment | EC | gene rule | PMID
Cobinamide adenyltransferase | ATP + Cobinamide + proton <=> Adenosyl cobinamide + triphosphate(5-) | cytoplasm | 2.5.1.17 | - | -
Adenosyl cobinamide kinase | Adenosyl cobinamide + ATP => Adenosyl cobinamide phosphate + ADP + proton | cytoplasm | 2.7.1.156 | - | -
Adenosyl cobinamide phosphate guanyltransferase | Adenosyl cobinamide phosphate + GTP + proton => Adenosine-GDP-cobinamide + Diphosphate | cytoplasm | 2.7.1.156 | - | -
Adenosylcobalamin 5-phosphate synthase | Adenosine-GDP-cobinamide + N1-(alpha-D-ribosyl)-5,6-dimethylbenzimidazole => Adenosylcobalamin + GMP + proton | cytoplasm | 3.1.3.73 | - | -
Oxygen Independent coproporphyrinogen-III oxidase | 2 S-Adenosyl-L-methionine + Coproporphyrinogen III => 2 Carbon dioxide + 2 5-Deoxyadenosine + 2 L-methionine + Protoporphyrinogen IX | cytoplasm | 1.3.99.22 | - | -
alpha-ribazole 5-phosphate phosphatase | N1-(5-Phospho-alpha-D-ribosyl)-5,6-dimethylbenzimidazole + Water => hydrogenphosphate + N1-(alpha-D-ribosyl)-5,6-dimethylbenzimidazole | cytoplasm | 3.1.3.- | - | -